Urate degradation in Geodermatophilus aquaeductus

Class: Purine metabolism. Proteins placed by automatic annotation (unreviewed entries).

Sub-pathway: (S)-allantoin from urate
Step 1 of 3: factor independent urate hydroxylase (EC 1.7.3.3). Genes: SAMN06273567_101933 (A0A521BQ70)
  urate + O2 + H2O = 5-hydroxyisourate + H2O2 [RHEA:21368]
